Pathway: Fructose and mannose metabolism - Caproicibacter fermentans
KEGG pathway cfem00051
Organism: Caproicibacter fermentans (Prokaryotes > Bacteria > Clostridia > Caproicibacter)
Derived from the reference map by orthology, which does not show that the pathway is active here.
Class: Metabolism > Carbohydrate metabolism

[GDP-Man biosynthesis, Fru-6P => GDP-Man (module M01000, partly present)]
1. D-Fructose 6-phosphate <=> D-Mannose 6-phosphate. D-Mannose 6-phosphate <=> D-Fructose 6-phosphate (R00772, EC 5.3.1.8). Catalysed by mannose-1-phosphate guanylyltransferase / mannose-6-phosphate isomerase: HCR03_07830.
2. D-Mannose 6-phosphate <=> D-Mannose 1-phosphate. Reaction R01818. No gene is listed for this step.
3. D-Mannose 1-phosphate => GDP-mannose. GTP + D-Mannose 1-phosphate <=> Diphosphate + GDP-mannose (R00885, EC 2.7.7.13). Catalysed by mannose-1-phosphate guanylyltransferase / mannose-6-phosphate isomerase: HCR03_07830.

[GDP-D-Rha biosynthesis, GDP-Man => GDP-D-Rha (module M01018, partly present)]
1. GDP-mannose => GDP-4-dehydro-6-deoxy-D-mannose. Reaction R00888. No gene is listed for this step.
2. GDP-4-dehydro-6-deoxy-D-mannose <=> GDP-6-deoxy-D-mannose. GDP-6-deoxy-D-mannose + NAD+ <=> GDP-4-dehydro-6-deoxy-D-mannose + NADH + H+ (R03397, EC 1.1.1.281). Catalysed by GDP-4-dehydro-6-deoxy-D-mannose reductase: HCR03_09585. Alternatively: GDP-6-deoxy-D-mannose + NADP+ <=> GDP-4-dehydro-6-deoxy-D-mannose + NADPH + H+ (R03399, EC 1.1.1.281). Catalysed by GDP-4-dehydro-6-deoxy-D-mannose reductase: HCR03_09585.

[Further reactions]
- D-Fructose => D-Fructose 6-phosphate. ATP + D-Fructose <=> ADP + D-Fructose 6-phosphate (R00760, EC 2.7.1.4). Catalysed by fructokinase: HCR03_08950.
- D-Fructose 6-phosphate => D-Fructose 1,6-bisphosphate. ATP + D-Fructose 6-phosphate <=> ADP + D-Fructose 1,6-bisphosphate (R00756, EC 2.7.1.11). Catalysed by 6-phosphofructokinase 1: pfkA (HCR03_05470); ATP-dependent phosphofructokinase / diphosphate-dependent phosphofructokinase: HCR03_02975, HCR03_17070.
- D-Fructose 1,6-bisphosphate => D-Fructose 6-phosphate. D-Fructose 1,6-bisphosphate + H2O <=> D-Fructose 6-phosphate + Orthophosphate (R00762, EC 3.1.3.11). Catalysed by fructose-1,6-bisphosphatase III: HCR03_01740.
- D-Fructose 6-phosphate <=> D-Fructose 1,6-bisphosphate. Diphosphate + D-Fructose 6-phosphate <=> Orthophosphate + D-Fructose 1,6-bisphosphate (R00764, EC 2.7.1.90). Catalysed by ATP-dependent phosphofructokinase / diphosphate-dependent phosphofructokinase: HCR03_02975, HCR03_17070.
- D-Fructose 1,6-bisphosphate <=> D-Glyceraldehyde 3-phosphate. D-Fructose 1,6-bisphosphate <=> Glycerone phosphate + D-Glyceraldehyde 3-phosphate (R01068, EC 4.1.2.13). Catalysed by fructose-bisphosphate aldolase, class I: HCR03_07545; fructose-bisphosphate aldolase, class II: HCR03_05805, fba (HCR03_11695).
- D-Glyceraldehyde 3-phosphate <=> Glycerone phosphate (R01015, EC 5.3.1.1). Catalysed by triosephosphate isomerase (TIM): HCR03_06765, HCR03_17075.
- D-Fructose 1-phosphate <=> Glycerone phosphate + D-Glyceraldehyde (R02568, EC 4.1.2.13). Catalysed by fructose-bisphosphate aldolase, class I: HCR03_07545; fructose-bisphosphate aldolase, class II: HCR03_05805, fba.
- D-Fructose 1-phosphate => D-Fructose 1,6-bisphosphate. ATP + D-Fructose 1-phosphate <=> ADP + D-Fructose 1,6-bisphosphate (R13203, EC 2.7.1.56). Catalysed by 1-phosphofructokinase: pfkB (HCR03_08835), pfkB (HCR03_10685).
- D-Fructose => D-Fructose 1-phosphate. Protein N(pi)-phospho-L-histidine + D-Fructose <=> Protein histidine + D-Fructose 1-phosphate (R03232, EC 2.7.1.202). Catalysed by fructose PTS system EIIA component: HCR03_08825; fructose PTS system EIIBC or EIIC component: HCR03_08830.
- D-Mannose => D-Mannose 6-phosphate. Protein N(pi)-phospho-L-histidine + D-Mannose <=> Protein histidine + D-Mannose 6-phosphate (R02630, EC 2.7.1.191). Catalysed by mannose PTS system EIIA component: HCR03_09825; mannose PTS system EIIC component: HCR03_09840; mannose PTS system EIID component: HCR03_09835.
- D-Sorbitol <=> D-Fructose. D-Sorbitol + NAD+ <=> D-Fructose + NADH + H+ (R00875, EC 1.1.1.14). Catalysed by L-iditol 2-dehydrogenase: HCR03_00605.
- L-Fuculose 1-phosphate => (S)-Lactaldehyde + Glycerone phosphate. L-Fuculose 1-phosphate <=> Glycerone phosphate + (S)-Lactaldehyde (R02262, EC 4.1.2.17). Catalysed by L-fuculose-phosphate aldolase: HCR03_00585, HCR03_00640, HCR03_16045.
- D-Allose 6-phosphate <=> D-Allulose 6-phosphate (R09030, EC 5.3.1.6). Catalysed by ribose 5-phosphate isomerase B: rpiB (HCR03_01860), rpiB (HCR03_16010).
- D-Mannitol 1-phosphate <=> D-Fructose 6-phosphate. D-Mannitol 1-phosphate + NAD+ <=> D-Fructose 6-phosphate + NADH + H+ (R00758, EC 1.1.1.17). Catalysed by mannitol-1-phosphate 5-dehydrogenase: HCR03_07590, HCR03_16180.
- Mannitol => D-Mannitol 1-phosphate. Protein N(pi)-phospho-L-histidine + Mannitol <=> Protein histidine + D-Mannitol 1-phosphate (R02704, EC 2.7.1.197). Catalysed by mannitol PTS system EIIA component: HCR03_07595; mannitol PTS system EIICBA or EIICB component: HCR03_07605.

[Compounds on the reference map, across all species]
D-Fructose 6-phosphate; D-Fructose; GDP-mannose; Glycerone phosphate; D-Glyceraldehyde 3-phosphate; D-Mannose; (S)-Lactate; L-Sorbose; alpha-D-Glucose; D-Mannose 6-phosphate; GDP-L-fucose; D-Fructose 1,6-bisphosphate; Mannitol; (S)-Lactaldehyde; Mannan; L-Rhamnose; D-Glyceraldehyde; D-Mannose 1-phosphate; D-Mannitol 1-phosphate; beta-D-Fructose 2,6-bisphosphate; D-Sorbitol; L-Rhamnulose; GDP-D-mannuronate; L-Fucose; D-Fructose 1-phosphate; Sorbitol 6-phosphate; L-Fuculose 1-phosphate; L-Rhamnulose 1-phosphate; GDP-4-dehydro-6-deoxy-D-mannose; Fructan; D-Allose; L-Fuconate; L-Fuculose; (Alginate)n; L-Rhamnonate; L-Rhamnofuranose; 1,4-beta-D-Mannan; Sorbose 1-phosphate; D-Allose 6-phosphate; GDP-6-deoxy-D-talose; L-Fucose 1-phosphate; L-Rhamnono-1,4-lactone; GDP-6-deoxy-D-mannose; beta-D-Fructose 2-phosphate; 2-Dehydro-3-deoxy-L-fuconate; 2-Dehydro-3-deoxy-L-rhamnonate; (beta-D-Mannuronate)n; Oligouronide with 4-deoxy-alpha-L-erythro-hex-4-enopyranuronosyl group; ADP-mannose; 2-(alpha-D-Mannosyl)-3-phosphoglycerate; 2-O-(alpha-D-Mannosyl)-D-glycerate; L-Fucono-1,5-lactone; D-Allulose 6-phosphate; 2,4-Diketo-3-deoxy-L-fuconate; beta-L-Fucopyranose

[Related pathways]
- Glycolysis / Gluconeogenesis; Galactose metabolism; Ascorbate and aldarate metabolism; Amino sugar and nucleotide sugar metabolism; Pyruvate metabolism
